Purine and Pyrimidine Biosynthesis in Comamonas kerstersii 8943
Subsystem of EMBL GEMs Comamonas kerstersii 8943, a genome-scale metabolic model of Comamonas kerstersii 8943. It holds 25 reactions and 25 genes.
The model file names no subsystems; reactions are grouped by the subsystem or pathway that their identifiers have in BiGG, VMH, KEGG or MetaCyc, so a group may be only a fragment of its pathway.

reaction | equation | compartment | EC | gene rule | PMID
Phosphoribosylaminoimidazole carboxylase (mutase rxn) | 5-amino-1-(5-phospho-D-ribosyl)imidazole-4-carboxylate <-> 5-phosphoribosyl-5-carboxyaminoimidazole | cytosol | 5.4.99.18 | purE | -
Aspartate carbamoyltransferase | L-Aspartate + Carbamoyl phosphate -> N-Carbamoyl-L-aspartate + H+ + Phosphate | cytosol | 2.1.3.2 | B5M06_RS02660 | -
Dihydroorotase | (S)-Dihydroorotate + H2O <-> N-Carbamoyl-L-aspartate + H+ | cytosol | 3.5.2.3 | pyrC or B5M06_RS02655 | -
CTP synthase (glutamine) | ATP + L-Glutamine + H2O + UTP -> ADP + CTP + L-Glutamate + 2 H+ + Phosphate | cytosol | 6.3.4.2 | B5M06_RS10225 | -
Dihydoorotic acid dehydrogenase (quinone8) | (S)-Dihydroorotate + Ubiquinone-8 -> Orotate + Ubiquinol-8 | cytosol | - | B5M06_RS15790 | -
Orotate phosphoribosyltransferase | Orotidine 5'-phosphate + Diphosphate <-> Orotate + 5-Phospho-alpha-D-ribose 1-diphosphate | cytosol | 2.4.2.10 | B5M06_RS12550 or pyrE | -
Glutamine phosphoribosyldiphosphate amidotransferase | L-Glutamine + H2O + 5-Phospho-alpha-D-ribose 1-diphosphate -> L-Glutamate + Diphosphate + 5-Phospho-beta-D-ribosylamine | cytosol | 2.4.2.14 | purF | -
Phosphoribosylglycinamide synthase | ATP + Glycine + 5-Phospho-beta-D-ribosylamine <-> ADP + N1-(5-Phospho-D-ribosyl)glycinamide + H+ + Phosphate | cytosol | 6.3.4.13 | purD | -
Phosphoribosylglycinamide formyltransferase | 10-Formyltetrahydrofolate + N1-(5-Phospho-D-ribosyl)glycinamide <-> N2-Formyl-N1-(5-phospho-D-ribosyl)glycinamide + H+ + 5,6,7,8-Tetrahydrofolate | cytosol | 2.1.2.2 | purN | -
Phosphoribosylformylglycinamidine synthase | ATP + N2-Formyl-N1-(5-phospho-D-ribosyl)glycinamide + L-Glutamine + H2O -> ADP + 2-(Formamido)-N1-(5-phospho-D-ribosyl)acetamidine + L-Glutamate + H+ + Phosphate | cytosol | 6.3.5.3 | purL | -
Phosphoribosylaminoimidazole synthase | ATP + 2-(Formamido)-N1-(5-phospho-D-ribosyl)acetamidine -> ADP + 5-amino-1-(5-phospho-D-ribosyl)imidazole + 2 H+ + Phosphate | cytosol | 6.3.3.1 | purM | -
Phosphoribosylaminoimidazole carboxylase | 5-amino-1-(5-phospho-D-ribosyl)imidazole + ATP + Bicarbonate -> 5-phosphoribosyl-5-carboxyaminoimidazole + ADP + H+ + Phosphate | cytosol | 6.3.4.18 | B5M06_RS06265 | -
Phosphoribosylaminoimidazolecarboxamide formyltransferase | 10-Formyltetrahydrofolate + 5-Amino-1-(5-Phospho-D-ribosyl)imidazole-4-carboxamide <-> 5-Formamido-1-(5-phospho-D-ribosyl)imidazole-4-carboxamide + 5,6,7,8-Tetrahydrofolate | cytosol | 2.1.2.3 | purH | -
IMP cyclohydrolase | H2O + IMP <-> 5-Formamido-1-(5-phospho-D-ribosyl)imidazole-4-carboxamide | cytosol | 3.5.4.10 | purH | -
GAR transformylase-T | ATP + Formate + N1-(5-Phospho-D-ribosyl)glycinamide -> ADP + N2-Formyl-N1-(5-phospho-D-ribosyl)glycinamide + H+ + Phosphate | cytosol | 2.1.2.- | purT | -
Dihydroorotic acid (menaquinone-8) | (S)-Dihydroorotate + Menaquinone 8 -> Menaquinol 8 + Orotate | cytosol | - | B5M06_RS15790 | -
Dihydoorotic acid dehydrogenase  irreversible | (S)-Dihydroorotate + O2 -> Hydrogen peroxide + Orotate | cytosol | 1.3.99.11 | B5M06_RS15790 | -
Orotidine-5'-phosphate decarboxylase | H+ + Orotidine 5'-phosphate -> CO2 + UMP | cytosol | 4.1.1.23 | pyrF | -
Phosphoribosylaminoimidazolesuccinocarboxamide synthase | 5-amino-1-(5-phospho-D-ribosyl)imidazole-4-carboxylate + L-Aspartate + ATP -> (S)-2-[5-Amino-1-(5-phospho-D-ribosyl)imidazole-4-carboxamido]succinate + ADP + H+ + Phosphate | cytosol | 6.3.2.6 | B5M06_RS06315 | -
Adenylosuccinate lyase | (S)-2-[5-Amino-1-(5-phospho-D-ribosyl)imidazole-4-carboxamido]succinate <-> 5-Amino-1-(5-Phospho-D-ribosyl)imidazole-4-carboxamide + Fumarate | cytosol | 4.3.2.2 | purB | -
Adenylsuccinate lyase | N6-(1,2-Dicarboxyethyl)-AMP <-> AMP + Fumarate | cytosol | 4.3.2.2 | purB | -
Adenylosuccinate synthase | L-Aspartate + GTP + IMP -> N6-(1,2-Dicarboxyethyl)-AMP + GDP + 2 H+ + Phosphate | cytosol | 6.3.4.4 | B5M06_RS01085 | -
GMP reductase | GMP + 2 H+ + NADPH -> IMP + NADP+ + Ammonium | cytosol | 1.7.1.7 | B5M06_RS08210 | -
IMP dehydrogenase | H2O + IMP + NAD+ -> H+ + NADH + Xanthosine 5'-phosphate | cytosol | 1.1.1.205 | B5M06_RS00095 or guaB or WP_054067743.1 | -
GMP synthase | ATP + L-Glutamine + H2O + Xanthosine 5'-phosphate -> AMP + L-Glutamate + GMP + 2 H+ + Diphosphate | cytosol | 6.3.5.2 | guaA | -

Genes: purB, B5M06_RS01085, purH, B5M06_RS06265, purE, B5M06_RS02660, B5M06_RS10225, B5M06_RS15790, pyrC, B5M06_RS02655, purN, purT, purF, B5M06_RS08210, guaA, B5M06_RS00095, guaB, WP_054067743.1, pyrF, B5M06_RS12550, pyrE, purD, purM, B5M06_RS06315, purL